EMBL GEMs Nocardia niigatensis NBRC 100131: Threonine and Lysine Metabolism
Organism: Nocardia niigatensis NBRC 100131
12 reactions and 19 genes.
The model file names no subsystems; reactions are grouped by the subsystem or pathway that their identifiers have in BiGG, VMH, KEGG or MetaCyc, so a group may be only a fragment of its pathway.

reaction | equation | compartment | EC | gene rule | PMID
ASPK: Aspartate kinase | L-Aspartate + ATP <=> 4-Phospho-L-aspartate + ADP | cytosol | 2.7.2.4 | WP_040854073.1 | -
ASAD: Aspartate-semialdehyde dehydrogenase | L-Aspartate 4-semialdehyde + NADP+ + Phosphate <=> 4-Phospho-L-aspartate + H+ + NADPH | cytosol | 1.2.1.11 | WP_040854075.1 | -
HSDy: Homoserine dehydrogenase (NADPH) | L-Homoserine + NADP+ <=> L-Aspartate 4-semialdehyde + H+ + NADPH | cytosol | 1.1.1.3 | WP_083868624.1 | -
DHDPS: Dihydrodipicolinate synthase | L-Aspartate 4-semialdehyde + Pyruvate => 2,3-Dihydrodipicolinate + H+ + 2 H2O | cytosol | - | WP_040855526.1 or WP_040859526.1 | -
DHDPRy: Dihydrodipicolinate reductase (NADPH) | 2,3-Dihydrodipicolinate + H+ + NADPH => NADP+ + 2,3,4,5-Tetrahydrodipicolinate | cytosol | 1.3.1.26 | WP_040859726.1 or WP_083868992.1 | -
THDPS: Tetrahydrodipicolinate succinylase | H2O + Succinyl-CoA + 2,3,4,5-Tetrahydrodipicolinate => CoA + N-Succinyl-2-L-amino-6-oxoheptanedioate | cytosol | 2.3.1.117 | WP_040858685.1 or WP_040861163.1 | -
SDPTA: Succinyldiaminopimelate transaminase | 2-Oxoglutarate + N-Succinyl-LL-2,6-diaminoheptanedioate <=> L-Glutamate + N-Succinyl-2-L-amino-6-oxoheptanedioate | cytosol | 2.6.1.17 | WP_040855007.1 or WP_040861170.1 | -
HSK: Homoserine kinase | ATP + L-Homoserine => ADP + H+ + O-Phospho-L-homoserine | cytosol | 2.7.1.39 | WP_040856059.1 | -
THRS: Threonine synthase | H2O + O-Phospho-L-homoserine => Phosphate + L-Threonine | cytosol | 4.2.3.1 | WP_040856058.1 | -
SDPDS: Succinyl-diaminopimelate desuccinylase | H2O + N-Succinyl-LL-2,6-diaminoheptanedioate => LL-2,6-Diaminoheptanedioate + Succinate | cytosol | 3.5.1.18 | WP_040861162.1 or WP_085996682.1 | -
DAPE: Diaminopimelate epimerase | LL-2,6-Diaminoheptanedioate <=> Meso-2,6-Diaminoheptanedioate | cytosol | 5.1.1.7 | WP_040859851.1 | -
DAPDC: Diaminopimelate decarboxylase | Meso-2,6-Diaminoheptanedioate + H+ => CO2 + L-Lysine | cytosol | 4.1.1.20 | WP_040856053.1 or WP_040860291.1 or WP_040861362.1 | -

Genes: WP_040854075.1, WP_040854073.1, WP_040856053.1, WP_040860291.1, WP_040861362.1, WP_040859851.1, WP_040859726.1, WP_083868992.1, WP_040855526.1, WP_040859526.1, WP_083868624.1, WP_040856059.1, WP_040861162.1, WP_085996682.1, WP_040855007.1, WP_040861170.1, WP_040858685.1, WP_040861163.1, WP_040856058.1